Selenocysteinyl-tRNA(Sec) biosynthesis in Erpetoichthys calabaricus

Class: Aminoacyl-tRNA biosynthesis. Proteins placed by automatic annotation (unreviewed entries).

Sub-pathway: selenocysteinyl-tRNA(Sec) from L-seryl-tRNA(Sec) (archaeal/eukaryal route)
Step 2 of 2: O-phospho-L-seryl-tRNA(Sec):L-selenocysteinyl-tRNA synthase (EC 2.9.1.2). Genes: SEPSECS (A0A8C4RKR3)
  O-phospho-L-seryl-tRNA(Sec) + selenophosphate + H2O = L-selenocysteinyl-tRNA(Sec) + 2 phosphate [RHEA:25041]
